Pathway: C5-Branched dibasic acid metabolism - Burkholderia gladioli ATCC 10248
KEGG pathway bgo00660
Organism: Burkholderia gladioli ATCC 10248 (Prokaryotes > Bacteria > Betaproteobacteria > Burkholderia)
Projected from a reference pathway through KEGG orthologs, so not all of it need apply to this organism.
Class: Metabolism > Carbohydrate metabolism

[Isoleucine biosynthesis, pyruvate => 2-oxobutanoate (module M00535, partly present)]
1) Pyruvate => (R)-2-Methylmalate. Reaction R07399. No gene is listed for this step.
2) (R)-2-Methylmalate <=> 2-Methylmaleate. (R)-2-Methylmalate <=> 2-Methylmaleate + H2O (R03896, EC 4.2.1.35). Catalysed by 3-isopropylmalate/(R)-2-methylmalate dehydratase large subunit: leuC (BM43_5398), leuC (BM43_5539); 3-isopropylmalate/(R)-2-methylmalate dehydratase small subunit: leuD (BM43_5397), leuD (BM43_5537).
3) 2-Methylmaleate <=> D-erythro-3-Methylmalate. 2-Methylmaleate + H2O <=> D-erythro-3-Methylmalate (R03898, EC 4.2.1.35). Catalysed by 3-isopropylmalate/(R)-2-methylmalate dehydratase large subunit: leuC; 3-isopropylmalate/(R)-2-methylmalate dehydratase small subunit: leuD.
4) D-erythro-3-Methylmalate <=> 2-Oxobutanoate. 2-Oxobutanoate + CO2 + NADH + H+ <=> D-erythro-3-Methylmalate + NAD+ (R00994, EC 1.1.1.85). Catalysed by 3-isopropylmalate dehydrogenase: leuB (BM43_5536).

[Further reactions]
* Pyruvate => Parapyruvate. Parapyruvate <=> 2 Pyruvate (R00008, EC 4.1.3.17). Catalysed by 4-hydroxy-4-methyl-2-oxoglutarate aldolase: ligK (BM43_6955), BM43_7068.
* Pyruvate => (S)-2-Acetolactate. (S)-2-Acetolactate + CO2 <=> 2 Pyruvate (R00226, EC 2.2.1.6). Catalysed by acetolactate synthase I/II/III large subunit: BM43_5897, BM43_1508, ilvB (BM43_402), BM43_4781; acetolactate synthase I/III small subunit: ilvN (BM43_401).
* Itaconate <=> Itaconyl-CoA. ATP + Itaconate + CoA <=> ADP + Orthophosphate + Itaconyl-CoA (R02404, EC 6.2.1.5). Catalysed by succinyl-CoA synthetase alpha subunit: sucD (BM43_838); succinyl-CoA synthetase beta subunit: sucC (BM43_839).
* Itaconyl-CoA <=> Itaconate. Succinyl-CoA + Itaconate <=> Succinate + Itaconyl-CoA (R02407, EC 2.8.3.-). Catalysed by itaconate CoA-transferase: BM43_2915.
* (S)-2-Methylmalate <=> (3S)-Citramalyl-CoA. Succinyl-CoA + (S)-2-Methylmalate <=> Succinate + (3S)-Citramalyl-CoA (R03154, EC 2.8.3.22). Catalysed by itaconate CoA-transferase: BM43_2915.
